Cysteine and methionine metabolism - Haliotis cracherodii (black abalone)
KEGG pathway hcra00270
Organism: Haliotis cracherodii (black abalone) (Eukaryotes > Animals > other Protostomes > Mollusks)
Derived from the reference map by orthology, which does not show that the pathway is active here.
Only part of this genome's gene assignments is listed here.
Class: Metabolism > Amino acid metabolism

Cysteine biosynthesis, homocysteine + serine => cysteine (module M00338, complete in this genome)
Step 1: L-Serine + L-Homocysteine => L-Cystathionine. L-Serine + L-Homocysteine <=> L-Cystathionine + H2O (R01290, EC 4.2.1.22). Catalysed by cystathionine beta-synthase: 139458244.
Step 2: L-Cystathionine <=> L-Cysteine. L-Cystathionine + H2O <=> L-Cysteine + Ammonia + 2-Oxobutanoate (R01001, EC 4.4.1.1). Catalysed by cystathionine gamma-lyase: 139479981.

Further reactions
  S-Adenosyl-L-methionine => S-Adenosylmethioninamine. S-Adenosyl-L-methionine + H+ <=> S-Adenosylmethioninamine + CO2 (R00178, EC 4.1.1.50). Catalysed by S-adenosylmethionine decarboxylase: 139474028.
  5'-Methylthioadenosine => S-Methyl-5-thio-D-ribose 1-phosphate. 5'-Methylthioadenosine + Orthophosphate <=> Adenine + S-Methyl-5-thio-D-ribose 1-phosphate (R01402, EC 2.4.2.28). Catalysed by 5'-methylthioadenosine phosphorylase: 139478993.
  S-Methyl-5-thio-D-ribose 1-phosphate <=> S-Methyl-5-thio-D-ribulose 1-phosphate (R04420, EC 5.3.1.23). Catalysed by methylthioribose-1-phosphate isomerase: 139478594.
  S-Methyl-5-thio-D-ribulose 1-phosphate => 2,3-Diketo-5-methylthiopentyl-1-phosphate. S-Methyl-5-thio-D-ribulose 1-phosphate <=> 2,3-Diketo-5-methylthiopentyl-1-phosphate + H2O (R07392, EC 4.2.1.109). Catalysed by methylthioribulose-1-phosphate dehydratase: 139462314.
  2,3-Diketo-5-methylthiopentyl-1-phosphate => 1,2-Dihydroxy-5-(methylthio)pent-1-en-3-one. 2,3-Diketo-5-methylthiopentyl-1-phosphate + H2O <=> 1,2-Dihydroxy-5-(methylthio)pent-1-en-3-one + Orthophosphate (R07395, EC 3.1.3.77). Catalysed by enolase-phosphatase E1: 139442394.
  4-Methylthio-2-oxobutanoic acid => L-Methionine. 4-Methylthio-2-oxobutanoic acid + L-Glutamate <=> L-Methionine + 2-Oxoglutarate (R07396, EC 2.6.1.5). Catalysed by tyrosine aminotransferase: 139453973.
  L-Cystathionine => L-Homocysteine. L-Cystathionine + H2O <=> L-Homocysteine + Ammonia + Pyruvate (R01286, EC 4.4.1.13). Catalysed by kynurenine---oxoglutarate transaminase / cysteine-S-conjugate beta-lyase / glutamine---phenylpyruvate transaminase: 139459870.
  L-Homocysteine => L-Methionine. 5-Methyltetrahydrofolate + L-Homocysteine <=> Tetrahydrofolate + L-Methionine (R00946, EC 2.1.1.13). Catalysed by 5-methyltetrahydrofolate--homocysteine methyltransferase: 139441932.
  S-Adenosyl-L-methionine => S-Adenosyl-L-homocysteine. S-Adenosyl-L-methionine + DNA cytosine <=> S-Adenosyl-L-homocysteine + 5-Methylcytosine in DNA (R04858, EC 2.1.1.37). Catalysed by DNA (cytosine-5)-methyltransferase 1: 139459763.
  O-Acetyl-L-serine + Hydrogen sulfide => L-Cysteine. O-Acetyl-L-serine + Hydrogen sulfide <=> L-Cysteine + Acetate (R00897, EC 2.5.1.47). Catalysed by cysteine synthase: 139470903.
  4-Methylthio-2-oxobutanoic acid => L-Methionine. L-Methionine + H2O + Oxygen <=> 4-Methylthio-2-oxobutanoic acid + Ammonia + Hydrogen peroxide (R00648, EC 1.4.3.2). Catalysed by L-amino-acid oxidase: 139468855.
  S-Adenosylmethioninamine => 5'-Methylthioadenosine. S-Adenosylmethioninamine + Spermidine <=> 5'-Methylthioadenosine + Spermine (R02869, EC 2.5.1.22). Catalysed by spermine synthase: 139471604.
  L-Homocysteine => L-Methionine. Betaine + L-Homocysteine <=> N,N-Dimethylglycine + L-Methionine (R02821, EC 2.1.1.5). Catalysed by betaine-homocysteine S-methyltransferase: 139474940, 139474942, 139475252.
  L-Homocysteine => L-Methionine. S-Methyl-L-methionine + L-Homocysteine <=> 2 L-Methionine (R11063, EC 2.1.1.10). Catalysed by homocysteine S-methyltransferase: 139448215.
  2-Oxobutanoate <=> (S)-2-Aminobutanoate. (S)-2-Aminobutanoate + 2-Oxoglutarate <=> 2-Oxobutanoate + L-Glutamate (R10991, EC 2.6.1.42). Catalysed by branched-chain amino acid aminotransferase: 139466723.
  (S)-2-Aminobutanoate => gamma-L-Glutamyl-L-2-aminobutyrate. ATP + L-Glutamate + (S)-2-Aminobutanoate <=> ADP + Orthophosphate + gamma-L-Glutamyl-L-2-aminobutyrate (R10993, EC 6.3.2.2). Catalysed by glutamate---cysteine ligase catalytic subunit: 139475484; glutamate---cysteine ligase regulatory subunit: 139459652.
  gamma-L-Glutamyl-L-2-aminobutyrate => Ophthalmate. ATP + gamma-L-Glutamyl-L-2-aminobutyrate + Glycine <=> ADP + Orthophosphate + Ophthalmate (R10994, EC 6.3.2.3). Catalysed by glutathione synthase: 139451783.
  2-Oxobutanoate <=> (S)-2-Aminobutanoate. L-Alanine + 2-Oxobutanoate <=> Pyruvate + (S)-2-Aminobutanoate (R10992, EC 2.6.1.44). Catalysed by alanine-glyoxylate transaminase / (R)-3-amino-2-methylpropionate-pyruvate transaminase: 139454539.
  L-Cysteine <=> Pyruvate. L-Cysteine + H2O <=> Hydrogen sulfide + Pyruvate + Ammonia (R00782, EC 4.4.1.1, 4.4.1.13). Catalysed by kynurenine---oxoglutarate transaminase / cysteine-S-conjugate beta-lyase / glutamine---phenylpyruvate transaminase: 139459870; cystathionine gamma-lyase: 139479981.
  L-Cysteine => 3-Sulfino-L-alanine. L-Cysteine + Oxygen <=> 3-Sulfino-L-alanine (R00893, EC 1.13.11.20). Catalysed by cysteine dioxygenase: 139461203.
  3-Sulfino-L-alanine => 3-Sulfinylpyruvate. 3-Sulfino-L-alanine + 2-Oxoglutarate <=> 3-Sulfinylpyruvate + L-Glutamate (R02619, EC 2.6.1.1). Catalysed by aspartate aminotransferase, cytoplasmic: 139452348; aspartate aminotransferase, mitochondrial: 139454323.
  L-Cysteine <=> Mercaptopyruvate. L-Cysteine + 2-Oxoglutarate <=> Mercaptopyruvate + Glutamate (R00896, EC 2.6.1.1). Catalysed by aspartate aminotransferase, cytoplasmic: 139452348; aspartate aminotransferase, mitochondrial: 139454323.
  L-Cysteate <=> 3-Sulfopyruvate. L-Cysteate + 2-Oxoglutarate <=> 3-Sulfopyruvate + L-Glutamate (R02433, EC 2.6.1.1). Catalysed by aspartate aminotransferase, cytoplasmic: 139452348; aspartate aminotransferase, mitochondrial: 139454323.
  D-Cysteine => Pyruvate. D-Cysteine + H2O <=> Hydrogen sulfide + Ammonia + Pyruvate (R01874, EC 4.4.1.15). Catalysed by D-cysteine desulfhydrase: 139448156.
  L-Cystine => Thiocysteine. L-Cystine + H2O <=> Pyruvate + Ammonia + Thiocysteine (R02408, EC 4.4.1.1, 4.4.1.13). Catalysed by kynurenine---oxoglutarate transaminase / cysteine-S-conjugate beta-lyase / glutamine---phenylpyruvate transaminase: 139459870; cystathionine gamma-lyase: 139479981.
  L-Serine => Dehydroalanine. L-Serine <=> Dehydroalanine + H2O (R00590, EC 4.3.1.17). Catalysed by L-serine/L-threonine ammonia-lyase: 139456334.
  O-Phospho-L-serine <=> 3-Phosphonooxypyruvate. O-Phospho-L-serine + 2-Oxoglutarate <=> 3-Phosphonooxypyruvate + L-Glutamate (R04173, EC 2.6.1.52). Catalysed by phosphoserine aminotransferase: 139460846.
  3-Phosphonooxypyruvate <=> 3-Phospho-D-glycerate. 3-Phospho-D-glycerate + NAD+ <=> 3-Phosphonooxypyruvate + NADH + H+ (R01513, EC 1.1.1.95). Catalysed by D-3-phosphoglycerate dehydrogenase / 2-oxoglutarate reductase: 139470306.
  O-Phospho-L-serine => L-Cysteine. O-Phospho-L-serine + Hydrogen sulfide <=> L-Cysteine + Orthophosphate (R07274, EC 2.5.1.47). Catalysed by cysteine synthase: 139470903.
  (2R)-3-Sulfolactate <=> 3-Sulfopyruvate. (2R)-3-Sulfolactate + NAD+ <=> 3-Sulfopyruvate + NADH + H+ (R07136, EC 1.1.1.37). Catalysed by malate dehydrogenase: 139444260; malate dehydrogenase: 139456293.

Modules complete in this genome
  Methionine salvage pathway (M00034)
  Cysteine biosynthesis, homocysteine + serine => cysteine (M00338)
